Organism: Allosediminivita pacifica. Proteins placed by automatic annotation (unreviewed entries).

Sub-pathway: (S)-malate from isocitrate
Step 2 of 2: malate synthase (EC 2.3.3.9). Genes: glcB (C8N44_11662, A0A2T6ARN6)
  glyoxylate + acetyl-CoA + H2O = (S)-malate + CoA + H(+) [RHEA:18181]

Pathway: glyoxylate cycle (carbohydrate metabolism) in Allosediminivita pacifica.
